Organism: Natronorubrum aibiense. Proteins placed by automatic annotation (unreviewed entries).

Other members. Genes: GCU68_01300 (A0A5P9NZF0)

Pathway: protein glycosylation (protein modification) in Natronorubrum aibiense.
